EMBL GEMs Anaplasma marginale str Florida: Pyruvate metabolism
Organism: Anaplasma marginale str Florida
3 reactions.
The model file names no subsystems; reactions are grouped by the subsystem or pathway that their identifiers have in BiGG, VMH, KEGG or MetaCyc, so a group may be only a fragment of its pathway.

- Acetaldehyde + CoA + NAD+ <-> Acetyl-CoA + H+ + NADH in the cytosol. Acetaldehyde dehydrogenase (acetylating) (EC 1.2.1.10), no gene assigned.
- Acetate + Succinyl-CoA <-> Acetyl-CoA + Succinate in the cytosol. Succinyl-CoA:acetate CoA transferase (EC 2.8.3.18), no gene assigned.
- CoA + Pyruvate -> Acetyl-CoA + Formate in the cytosol. Pyruvate formate lyase (EC 2.3.1.54), no gene assigned.